Organism: Utricularia gibba
Source: MapMan bin assignment (PLAZA 5.0)

Genes assigned to this bin (1):
- unitig_27.g25097

MapMan bin: Nucleotide metabolism > purines > ribonucleotide (RN) anabolism > adenylosuccinate lyase
Identifier: 6.1.1.8
Parent bin: Nucleotide metabolism > purines > ribonucleotide (RN) anabolism
